AGORA2 Parabacteroides distasonis ERR2230165: Folate metabolism
Organism: Parabacteroides distasonis ERR2230165
24 reactions and 21 genes.
Reactions are grouped by the subsystem they have in other AGORA2 strains.

- chorismate + L-glutamine → 4-amino-4-deoxychorismate + L-glutamate in the cytoplasm. 4-amino-4-deoxychorismate synthase (EC 2.6.1.85), encoded by ERR2230165.contigs.RAST.CDS.1792 or ERR2230165.contigs.RAST.CDS.1792 or ERR2230165.contigs.RAST.CDS.854.
- 4-amino-4-deoxychorismate → 4-Aminobenzoate + proton + Pyruvate in the cytoplasm. 4-aminobenzoate synthase (EC 4.1.3.38), encoded by ERR2230165.contigs.RAST.CDS.855.
- 2-Amino-4-hydroxy-6-hydroxymethyl-7,8-dihydropteridine + 4-Aminobenzoate → Dihydropteroate + Water in the cytoplasm. dihydropteroate synthase (EC 2.5.1.15), encoded by ERR2230165.contigs.RAST.CDS.4472.
- ATP + Dihydropteroate + L-glutamate → ADP + 7,8-Dihydrofolate + proton + hydrogenphosphate in the cytoplasm. dihydrofolate synthase (EC 6.3.2.12), encoded by ERR2230165.contigs.RAST.CDS.2186 and ERR2230165.contigs.RAST.CDS.2186.
- 7,8-Dihydrofolate + Nicotinamide adenine dinucleotide phosphate ⇌ Folate + Nicotinamide adenine dinucleotide phosphate - reduced in the cytoplasm. dihydrofolate reductase (EC 1.5.1.3), encoded by ERR2230165.contigs.RAST.CDS.1097 or ERR2230165.contigs.RAST.CDS.3998.
- 7,8-Dihydrofolate + proton + Nicotinamide adenine dinucleotide phosphate - reduced ⇌ Nicotinamide adenine dinucleotide phosphate + 5,6,7,8-Tetrahydrofolate in the cytoplasm. Dihydrofolate Reductase (EC 1.5.1.3), encoded by ERR2230165.contigs.RAST.CDS.3998 or ERR2230165.contigs.RAST.CDS.1097.
- ATP + L-glutamate + 5,6,7,8-Tetrahydrofolate → ADP + proton + hydrogenphosphate + Tetrahydrofolyl-[Glu](2) in the cytoplasm. TetrahydrofolateL-glutamate gamma-ligase (ADP-forming) (EC 6.3.2.17), encoded by ERR2230165.contigs.RAST.CDS.2186 and ERR2230165.contigs.RAST.CDS.2186.
- ATP + Formate + 5,6,7,8-Tetrahydrofolate → 10-Formyltetrahydrofolate + ADP + hydrogenphosphate in the cytoplasm. Formate-Tetrahydrofolate Ligase (EC 6.3.2.17), encoded by ERR2230165.contigs.RAST.CDS.4354.
- 10-Formyltetrahydrofolate + ATP + 4 L-glutamate → 10-formyltetrahydrofolate-[Glu](5) + ADP + 3 Water + proton + hydrogenphosphate in the cytoplasm. Folylpolyglutamate Synthetase (10Fthf) (EC 6.3.2.17), encoded by ERR2230165.contigs.RAST.CDS.2186 and ERR2230165.contigs.RAST.CDS.2186.
- Water + 5,10-Methenyltetrahydrofolate ⇌ 10-Formyltetrahydrofolate + proton in the cytoplasm. Methenyltetrahydrofolate Cyclohydrolase (EC 3.5.4.9), encoded by ERR2230165.contigs.RAST.CDS.4354 or (ERR2230165.contigs.RAST.CDS.3602 and ERR2230165.contigs.RAST.CDS.3602).
- 5-Formiminotetrahydrofolate + L-glutamate ⇌ N-Formimidoyl-L-glutamate + proton + 5,6,7,8-Tetrahydrofolate in the cytoplasm. Glutamate formiminotransferase (EC 2.1.2.5) @ Glutamate formyltransferase, encoded by ERR2230165.contigs.RAST.CDS.3394.
- 2-Amino-4-hydroxy-6-hydroxymethyl-7,8-dihydropteridine diphosphate + 4-Aminobenzoate → Dihydropteroate + Diphosphate in the cytoplasm. dihydropteroate synthase (EC 2.5.1.15), encoded by ERR2230165.contigs.RAST.CDS.4472.
- 7,8-dihydroneopterin 3-triphosphate(4-) + 3 Water → Dihydroneopterin + 2 proton + 3 hydrogenphosphate in the cytoplasm. alkaline phosphatase (Dihydroneopterin) (EC 3.1.3.1), encoded by ERR2230165.contigs.RAST.CDS.3052 or ERR2230165.contigs.RAST.CDS.1172 or ERR2230165.contigs.RAST.CDS.3050 or ERR2230165.contigs.RAST.CDS.1087.
- Dihydroneopterin → 2-Amino-4-hydroxy-6-hydroxymethyl-7,8-dihydropteridine + glycolaldehyde in the cytoplasm. dihydroneopterin aldolase (EC 4.1.2.25), encoded by ERR2230165.contigs.RAST.CDS.2847.
- 2-Amino-4-hydroxy-6-hydroxymethyl-7,8-dihydropteridine + ATP → 2-Amino-4-hydroxy-6-hydroxymethyl-7,8-dihydropteridine diphosphate + AMP + proton in the cytoplasm. 2-amino-4-hydroxy-6-hydroxymethyldihydropteridine diphosphokinase (EC 2.7.6.3), encoded by ERR2230165.contigs.RAST.CDS.4062.
- meso-2,6-Diaminoheptanedioate + Water + Nicotinamide adenine dinucleotide phosphate ⇌ proton + L-2-Amino-6-oxopimelate + Nicotinamide adenine dinucleotide phosphate - reduced + Ammonium in the cytoplasm. Meso-diaminopimelate D-dehydrogenase (EC 1.4.1.16), encoded by ERR2230165.contigs.RAST.CDS.1044.
- 5-Formiminotetrahydrofolate + 2 proton ⇌ 5,10-Methenyltetrahydrofolate + Ammonium in the cytoplasm. Formiminotetrahydrofolate Cyclodeaminase (Ec 4.3.1.4) (EC 3.2.1.18), encoded by ERR2230165.contigs.RAST.CDS.3396.
- 5,10-Methylenetetrahydrofolate + Nicotinamide adenine dinucleotide phosphate ⇌ 5,10-Methenyltetrahydrofolate + Nicotinamide adenine dinucleotide phosphate - reduced in the cytoplasm. Methylenetetrahydrofolate Dehydrogenase (NADP) (EC 1.5.1.5), encoded by ERR2230165.contigs.RAST.CDS.3602 and ERR2230165.contigs.RAST.CDS.3602.
- 5-formyltetrahydrofolate(2-) + ATP → ADP + 5,10-Methenyltetrahydrofolate + hydrogenphosphate in the cytoplasm. 5-Formethyltetrahydrofolate Cyclo-Ligase (EC 6.3.3.2), encoded by ERR2230165.contigs.RAST.CDS.3587.
- 5-Methyltetrahydrofolate + Nicotinamide adenine dinucleotide phosphate ⇌ 2 proton + 5,10-Methylenetetrahydrofolate + Nicotinamide adenine dinucleotide phosphate - reduced in the cytoplasm. methylenetetrahydrofolate reductase NADPH2 (EC 1.5.1.20), encoded by ERR2230165.contigs.RAST.CDS.2356.
- GTP + Water → Formamidopyrimidine nucleoside triphosphate in the cytoplasm. GTP 7, 8-8, 9-Dihydrolase (EC 3.5.4.16), encoded by ERR2230165.contigs.RAST.CDS.3631.
- Formamidopyrimidine nucleoside triphosphate + Water → 2,5-Diaminopyrimidine nucleoside triphosphate + Formate + proton in the cytoplasm. Formamidopyrimidine Nucleoside Triphosphate 7, 8-8, 9-Dihydrolase (EC 3.5.4.16), encoded by ERR2230165.contigs.RAST.CDS.3631.
- 2,5-Diaminopyrimidine nucleoside triphosphate → 2,5-Diamino-6-(5-triphosphoryl-3,4-trihydroxy-2-oxopentyl)- amino-4-oxopyrimidine in the cytoplasm. GTP 7, 8-8, 9-Dihydrolase (EC 3.5.4.16), encoded by ERR2230165.contigs.RAST.CDS.3631.
- 7,8-dihydroneopterin 3-triphosphate(4-) + Water → 2,5-Diamino-6-(5-triphosphoryl-3,4-trihydroxy-2-oxopentyl)- amino-4-oxopyrimidine in the cytoplasm. 2-Amino-4-Hydroxy-6- (Erythro-1, 2, 3-Trihydroxypropyl) Dihydropteridine Triphosphate 7, 8-8, 9-Dihydrolase (EC 3.5.4.16), encoded by ERR2230165.contigs.RAST.CDS.3631.

Genes: ERR2230165.contigs.RAST.CDS.855, ERR2230165.contigs.RAST.CDS.1792, ERR2230165.contigs.RAST.CDS.854, ERR2230165.contigs.RAST.CDS.3052, ERR2230165.contigs.RAST.CDS.1172, ERR2230165.contigs.RAST.CDS.3050, ERR2230165.contigs.RAST.CDS.1087, ERR2230165.contigs.RAST.CDS.1044, ERR2230165.contigs.RAST.CDS.1097, ERR2230165.contigs.RAST.CDS.3998, ERR2230165.contigs.RAST.CDS.2186, ERR2230165.contigs.RAST.CDS.2847, ERR2230165.contigs.RAST.CDS.4472, ERR2230165.contigs.RAST.CDS.3396, ERR2230165.contigs.RAST.CDS.3587, ERR2230165.contigs.RAST.CDS.4354, ERR2230165.contigs.RAST.CDS.3394, ERR2230165.contigs.RAST.CDS.4062, ERR2230165.contigs.RAST.CDS.2356, ERR2230165.contigs.RAST.CDS.3602, ERR2230165.contigs.RAST.CDS.3631